DNA damage response > base excision repair (BER) > DNA ligase (LIG1)
Ceratophyllum demersum, MapMan bin assignment (PLAZA 5.0)

Identifier: 14.5.5
Parent bin: DNA damage response > base excision repair (BER)

Genes assigned to this bin (1):
- CDE08G0024
